# Quorum sensing - Corynebacterium epidermidicanis
KEGG pathway cei02024
Organism: Corynebacterium epidermidicanis (Prokaryotes > Bacteria > Actinomycetota > Corynebacterium)
Derived from the reference map by orthology, which does not show that the pathway is active here.
Class: Cellular Processes > Cellular community - prokaryotes

Interactions and regulation (reference wiring, genes placed by orthology)
* luxS is linked to R-THMF (relation type not given).

Genes
* luxS (CEPID_12365): S-ribosylhomocysteine lyase [K07173; EC 4.4.1.21]
* CEPID_12530: anthranilate synthase, component I [K01657; EC 4.1.3.27]
* CEPID_12535: anthranilate/para-aminobenzoate synthase component II [K01658; EC 4.1.3.27]
* CEPID_04390: 3-deoxy-D-arabinoheptulosonate-7-phosphate synthase [K01626; EC 2.5.1.54]
* CEPID_08450: 3-deoxy-D-arabinoheptulosonate-7-phosphate synthase [K01626; EC 2.5.1.54]
* kdpE (CEPID_00160): Transcriptional regulatory protein KdpE [K07667]
* CEPID_10445: hypothetical protein [K20276]
* fadD15 (CEPID_08970): AMP-forming long-chain acyl-CoA synthetase [K01897; EC 6.2.1.3]
* fadD2 (CEPID_11165): acyl-CoA synthetase (AMP-forming)/AMP-acid ligase II [K01897; EC 6.2.1.3]
* CEPID_11170: acyl-CoA synthetase (AMP-forming)/AMP-acid ligase II [K01897; EC 6.2.1.3]
* crp (CEPID_01375): cAMP-binding protein [K10914]
* ribD (CEPID_06815): Riboflavin biosynthesis protein RibD [K11752; EC 3.5.4.26, 1.1.1.193]
* CEPID_04630: ABC-type oligopeptide transport system, periplasmic component [K15580]
* CEPID_04635: ABC-type dipeptide/oligopeptide/nickel transport system, permease component [K15581]
* CEPID_04640: ABC-type dipeptide/oligopeptide/nickel transport system, permease component [K15582]
* dppD (CEPID_04645): putative peptide ABC transport system ATP-binding protein [K10823, K15583]
* CEPID_10025: ABC-type dipeptide transport system, periplasmic component [K02035]
* CEPID_09050: ABC-type dipeptide transport system, periplasmic component [K02035]
* dciAE (CEPID_07070): extracellular solute-binding protein, family 5 [K02035]
* CEPID_10030: ABC-type dipeptide/oligopeptide/nickel transport system, permease component [K02033]
* CEPID_09055: ABC-type dipeptide/oligopeptide/nickel transport system, permease component [K02033]
* CEPID_09060: ABC-type dipeptide/oligopeptide/nickel transport system, permease component [K02034]
* CEPID_10035: oligopeptide/dipeptide ABC transporter, ATP-binding protein [K02031]
* CEPID_09065: ABC superfamily ATP binding cassette transporter, ABC protein [K02031]
* CEPID_10040: ABC transporter/Oligopeptide/dipeptide transporter, C-terminal region [K02032]
* CEPID_12690: preprotein translocase subunit [K03217]
* CEPID_11835: membrane protein insertase, YidC/Oxa1 family, C-terminal domain [K03217]
* CEPID_01815: preprotein translocase, SecE subunit [K03073]
* CEPID_06755: protein translocase, SecG subunit [K03075]
* secY (CEPID_02130): protein translocase subunit secY/sec61 alpha [K03076]
* CEPID_07085: preprotein translocase, YajC subunit [K03210]
* secA1 (CEPID_03285): preprotein translocase, SecA subunit [K03070; EC 7.4.2.8]
* secA2 (CEPID_06120): protein translocase subunit secA [K03070; EC 7.4.2.8]
* CEPID_07970: signal recognition particle-docking protein FtsY [K03110]
* ffh (CEPID_07945): signal recognition particle subunit FFH/SRP54 (srp54) [K03106; EC 3.6.5.4]
